Organism: Pseudolactococcus laudensis. Proteins placed by automatic annotation (unreviewed entries).

Sub-pathway: (S)-lactate from pyruvate
Step 1 of 1: L-lactate dehydrogenase (EC 1.1.1.27). Genes: ldh (HZR21_07560, A0A7V8SK31)
  (S)-lactate + NAD(+) = pyruvate + NADH + H(+) [RHEA:23444]

Pathway: pyruvate fermentation to lactate (fermentation) in Pseudolactococcus laudensis.
